Organism: Mus musculus
Source: Rat Genome Database Pathway Ontology annotations
Evidence codes: IEA electronic annotation; ISO sequence orthology

Genes annotated directly: IEA from KEGG (59):
Akt2, Akt3, Araf, Arhgef6, Bcl2l1, Braf, Brca2, Casp9, Ccnd1, Cdc42, Cdk4, Cdk6, Cdkn2a, Chuk, E2f1, E2f2, E2f3, Egfr, Erbb2, Ikbkb, Ikbkg, Jak1, Kras, Mapk10, Mapk9,
Pgf, Pik3ca, Pik3cb, Pik3cd, Pik3cg, Pik3r1, Pik3r2, Pik3r3, Pik3r5, Pld1, Rac1, Rac2, Rac3, Rad51, Rala, Ralb, Ralbp1, Ralgds, Smad2, Smad3, Smad4, Stat1, Stat3, Tgfa, Tgfb1,
Tgfb2, Tgfb3, Tgfbr1, Tgfbr2, Trp53, Vegfa, Vegfb, Vegfc, Vegfd

Genes annotated directly: IEA from KEGG; ISO from PID (11):
- Rela (Rela proto-oncogene, NFKB subunit)
- Map2k1 (mitogen-activated protein kinase kinase 1)
- Bad (BCL2-associated agonist of cell death)
- Nfkb1 (nuclear factor of kappa light polypeptide gene enhancer in B cells 1, p105)
- Mapk8 (mitogen-activated protein kinase 8)
- Raf1 (Raf1 proto-oncogene, serine/threonine kinase)
- Mapk1 (mitogen-activated protein kinase 1)
- Mapk3 (mitogen-activated protein kinase 3)
- Rb1 (RB transcriptional corepressor 1)
- Egf (epidermal growth factor)
- Akt1 (Akt serine/threonine kinase 1)

Genes annotated directly: ISO from PID (37):
Aifm1, Asah1, Bag4, Bax, Bcl2, Bid, Birc3, Casp8, Cradd, Ctsd, Cycs, Eif2a, Eif2ak2, Fadd, Igf1, Ksr1, Madd, Map2k2, Map2k4, Map3k1, Map4k4, Myc, Nfkbia, Nsmaf, Pawr,
Pdgfa, Prkcd, Prkcz, Prkra, Ripk1, Smpd1, Smpd3, Sphk2, Tnf, Tnfrsf1a, Tradd, Traf2

Pathway: ceramide signaling pathway
Ceramide signaling can act as a lipid second messenger or as a mediator of various cellular signaling pathways by promoting receptor clustering. The pathway plays important roles in apoptosis.
Identifier: PW:0000961
Parent terms: is a signaling pathway involving second messengers; is a lipid signaling pathway
